Monobactam biosynthesis - Azonexus hydrophilus
KEGG pathway ahv00261
Organism: Azonexus hydrophilus (Prokaryotes > Bacteria > Betaproteobacteria > Azonexus)
The steps and any description are KEGG's general ones. This genome's genes are matched to them by orthology.
Class: Metabolism > Biosynthesis of other secondary metabolites

[Reactions]
- L-Aspartate => 4-Phospho-L-aspartate. ATP + L-Aspartate <=> ADP + 4-Phospho-L-aspartate (R00480, EC 2.7.2.4). Catalysed by aspartate kinase: AADV58_08580.
- Sulfate => Adenylyl sulfate. ATP + Sulfate <=> Diphosphate + Adenylyl sulfate (R00529, EC 2.7.7.4). Catalysed by sulfate adenylyltransferase subunit 1: cysN (AADV58_07875); sulfate adenylyltransferase subunit 2: cysD (AADV58_07880).
- Pyruvate + L-Aspartate 4-semialdehyde => (2S,4S)-4-Hydroxy-2,3,4,5-tetrahydrodipicolinate. L-Aspartate 4-semialdehyde + Pyruvate <=> (2S,4S)-4-Hydroxy-2,3,4,5-tetrahydrodipicolinate + H2O (R10147, EC 4.3.3.7). Catalysed by 4-hydroxy-tetrahydrodipicolinate synthase: dapA (AADV58_05945).
- (2S,4S)-4-Hydroxy-2,3,4,5-tetrahydrodipicolinate => 2,3,4,5-Tetrahydrodipicolinate. 2,3,4,5-Tetrahydrodipicolinate + NAD+ + H2O <=> (2S,4S)-4-Hydroxy-2,3,4,5-tetrahydrodipicolinate + NADH + H+ (R04198, EC 1.17.1.8). Catalysed by 4-hydroxy-tetrahydrodipicolinate reductase: AADV58_08945, dapB (AADV58_14405).
- (2S,4S)-4-Hydroxy-2,3,4,5-tetrahydrodipicolinate => 2,3,4,5-Tetrahydrodipicolinate. 2,3,4,5-Tetrahydrodipicolinate + NADP+ + H2O <=> (2S,4S)-4-Hydroxy-2,3,4,5-tetrahydrodipicolinate + NADPH + H+ (R04199, EC 1.17.1.8). Catalysed by 4-hydroxy-tetrahydrodipicolinate reductase: AADV58_08945, dapB.
- (S)-4-Hydroxymandelate => 4-Hydroxyphenylglyoxylate. (S)-4-Hydroxymandelate + Oxygen <=> 4-Hydroxyphenylglyoxylate + Hydrogen peroxide (R06633, EC 1.1.3.46). Catalysed by 4-hydroxymandelate oxidase: AADV58_13525.

[Other genes on the map]
- asd (AADV58_05675): (GenBank) aspartate-semialdehyde dehydrogenase [K00133; EC 1.2.1.11]
